Glycerophospholipid metabolism - Neisseria animaloris
KEGG pathway nani00564
Organism: Neisseria animaloris (Prokaryotes > Bacteria > Betaproteobacteria > Neisseria)
The steps and any description are KEGG's general ones. This genome's genes are matched to them by orthology.
Class: Metabolism > Lipid metabolism

[Phosphatidylethanolamine (PE) biosynthesis, PA => PS => PE (module M00093, complete in this genome)]
(1) Phosphatidate => CDP-diacylglycerol. CTP + Phosphatidate <=> Diphosphate + CDP-diacylglycerol (R01799, EC 2.7.7.41). Catalysed by phosphatidate cytidylyltransferase: cdsA_2 (NCTC12227_02108).
(2) CDP-diacylglycerol => Phosphatidylserine. CDP-diacylglycerol + L-Serine <=> CMP + Phosphatidylserine (R01800, EC 2.7.8.8). Catalysed by CDP-diacylglycerol---serine O-phosphatidyltransferase: pcs (NCTC12227_01224).
(3) Phosphatidylserine => Phosphatidylethanolamine. Phosphatidylserine <=> Phosphatidylethanolamine + CO2 (R02055, EC 4.1.1.65). Catalysed by phosphatidylserine decarboxylase: NCTC12227_00530.

[Further reactions]
- 1,2-Diacyl-sn-glycerol => Phosphatidate. ATP + 1,2-Diacyl-sn-glycerol <=> ADP + Phosphatidate (R02240, EC 2.7.1.107). Catalysed by diacylglycerol kinase (ATP): dgkA_1 (NCTC12227_00703), dgkA_2 (NCTC12227_00704).
- Phosphatidylcholine => 1-Acyl-sn-glycero-3-phosphocholine. Phosphatidylcholine + H2O <=> 1-Acyl-sn-glycero-3-phosphocholine + Fatty acid (R01315, EC 3.1.1.4). Catalysed by phospholipase A1/A2: NCTC12227_01181.
- Phosphatidylcholine => 2-Acyl-sn-glycero-3-phosphocholine. Phosphatidylcholine + H2O <=> 2-Acyl-sn-glycero-3-phosphocholine + Fatty acid (R01316, EC 3.1.1.32). Catalysed by phospholipase A1/A2: NCTC12227_01181.
- sn-Glycerol 3-phosphate <=> Glycerone phosphate. sn-Glycerol 3-phosphate + NAD+ <=> Glycerone phosphate + NADH + H+ (R00842, EC 1.1.1.94). Catalysed by glycerol-3-phosphate dehydrogenase (NAD(P)+): gpsA (NCTC12227_00130).
- 1-Acyl-sn-glycerol 3-phosphate => Phosphatidate. Phosphatidate + CoA <=> 1-Acyl-sn-glycerol 3-phosphate + Acyl-CoA (R02241, EC 2.3.1.51). Catalysed by 1-acyl-sn-glycerol-3-phosphate acyltransferase: plsC_1 (NCTC12227_01423), plsC_2 (NCTC12227_01559).
- sn-Glycerol 3-phosphate <=> Glycerone phosphate. sn-Glycerol 3-phosphate + NADP+ <=> Glycerone phosphate + NADPH + H+ (R00844, EC 1.1.1.94). Catalysed by glycerol-3-phosphate dehydrogenase (NAD(P)+): gpsA.
- sn-Glycerol 3-phosphate <=> Glycerone phosphate. sn-Glycerol 3-phosphate + FAD <=> Glycerone phosphate + FADH2 (R00848, EC 1.1.5.3). Catalysed by glycerol-3-phosphate dehydrogenase: glpD (NCTC12227_01672).
- sn-Glycerol 3-phosphate => 1-Acyl-sn-glycerol 3-phosphate. Acyl phosphate + sn-Glycerol 3-phosphate <=> 1-Acyl-sn-glycerol 3-phosphate + Orthophosphate (R12241, EC 2.3.1.275). Catalysed by acyl phosphate:glycerol-3-phosphate acyltransferase: plsY (NCTC12227_00613).
- Phosphatidylserine => 2-Acyl-sn-glycero-3-phosphoserine. Phosphatidylserine + H2O <=> 2-Acyl-sn-glycero-3-phosphoserine + Fatty acid (R04034, EC 3.1.1.32). Catalysed by phospholipase A1/A2: NCTC12227_01181.
- Phosphatidylethanolamine => 1-Acyl-sn-glycero-3-phosphoethanolamine. Phosphatidylethanolamine + H2O <=> 1-Acyl-sn-glycero-3-phosphoethanolamine + Fatty acid (R02053, EC 3.1.1.4). Catalysed by phospholipase A1/A2: NCTC12227_01181.
- Phosphatidylethanolamine => 2-Acyl-sn-glycero-3-phosphoethanolamine. Phosphatidylethanolamine + H2O <=> 2-Acyl-sn-glycero-3-phosphoethanolamine + Fatty acid (R02054, EC 3.1.1.32). Catalysed by phospholipase A1/A2: NCTC12227_01181.
- CDP-diacylglycerol => Phosphatidylglycerophosphate. CDP-diacylglycerol + sn-Glycerol 3-phosphate <=> CMP + Phosphatidylglycerophosphate (R01801, EC 2.7.8.5). Catalysed by CDP-diacylglycerol---glycerol-3-phosphate 3-phosphatidyltransferase: pgsA (NCTC12227_01594).
- Phosphatidylglycerophosphate => Phosphatidylglycerol. Phosphatidylglycerophosphate + H2O <=> Phosphatidylglycerol + Orthophosphate (R02029, EC 3.1.3.27). Catalysed by phosphatidylglycerophosphatase A: pgpA (NCTC12227_01480).
- Phosphatidylglycerol => Cardiolipin. 2 Phosphatidylglycerol <=> Cardiolipin + Glycerol (R07390, EC 2.7.8.-). Catalysed by cardiolipin synthase A/B: cls (NCTC12227_00499).
- Phosphatidylglycerol => Cardiolipin. Phosphatidylglycerol + Phosphatidylethanolamine <=> Cardiolipin + Ethanolamine (R11062, EC 2.7.8.-). Catalysed by cardiolipin synthase C: ybhO (NCTC12227_01445).

[Modules complete in this genome]
- Phosphatidylethanolamine (PE) biosynthesis, PA => PS => PE (M00093)
